Citrobacter_sedlakii_119_SEED_model (linsalrob/PyFBA): Terpenoid backbone biosynthesis
Organism: Citrobacter sedlakii
12 reactions.
The model file names no subsystems; reactions are grouped by the subsystem or pathway that their identifiers have in BiGG, VMH, KEGG or MetaCyc, so a group may be only a fragment of its pathway.

1. isopentenyl-diphosphate:NAD(P)+ oxidoreductase, EC 1.17.1.2
   H+ + 1-Hydroxy-2-methyl-2-butenyl 4-diphosphate + NADPH -> Isopentenyldiphosphate + NADP + H2O  (cytosol)
   Genes: unknown gene

2. Isopentenyl-diphosphate delta3-delta2-isomerase, EC 5.3.3.2
   Isopentenyldiphosphate <-> DMAPP  (cytosol)
   Genes: unknown gene

3. Dimethylallyl-diphosphate:isopentenyl-diphosphate, EC 2.5.1.1
   Isopentenyldiphosphate + DMAPP -> PPi + Geranyldiphosphate  (cytosol)
   Genes: unknown gene

4. Geranyl-diphosphate:isopentenyl-diphosphate geranyltrans-transferase, EC 2.5.1.1
   Isopentenyldiphosphate + Geranyldiphosphate -> PPi + Farnesyldiphosphate  (cytosol)
   Genes: unknown gene

5. Undecaprenyl diphosphate synthase, EC 2.5.1.31
   8 Isopentenyldiphosphate + Farnesyldiphosphate -> Bactoprenyl diphosphate + 8 PPi  (cytosol)
   Genes: unknown gene

6. dimethyallyl diphosphate:NADP+ oxidoreductase, EC 1.17.1.2
   H+ + 1-Hydroxy-2-methyl-2-butenyl 4-diphosphate + NADPH -> NADP + H2O + DMAPP  (cytosol)
   Genes: unknown gene

7. 1-hydroxy-2-methyl-2-(E)-butenyl 4-diphosphate reductase (ipdp), EC 1.17.1.2
   H+ + NADH + 1-Hydroxy-2-methyl-2-butenyl 4-diphosphate -> Isopentenyldiphosphate + H2O + NAD  (cytosol)
   Genes: unknown gene

8. 1-hydroxy-2-methyl-2-(E)-butenyl 4-diphosphate reductase (dmpp), EC 1.17.1.2
   H+ + NADH + 1-Hydroxy-2-methyl-2-butenyl 4-diphosphate -> H2O + NAD + DMAPP  (cytosol)
   Genes: unknown gene

9. 1-Deoxy-D-xylulose-5-phosphate isomeroreductase, EC 1.1.1.267
   NADP + 2-C-methyl-D-erythritol4-phosphate <-> H+ + 1-deoxy-D-xylulose5-phosphate + NADPH  (cytosol)
   Genes: unknown gene

10. CTP: 2-C-Methyl-D-erythritol 4-phosphate cytidylyltransferase, EC 2.7.7.60
   2-C-methyl-D-erythritol4-phosphate + CTP <-> 4--cytidine5-diphospho-2-C-methyl-D-erythritol + PPi  (cytosol)
   Genes: unknown gene

11. ATP: 4-(Cytidine 5'-diphospho)-2-C-methyl-D-erythritol, EC 2.7.1.148
   4--cytidine5-diphospho-2-C-methyl-D-erythritol + ATP <-> 2-phospho-4--cytidine5-diphospho-2-C-methyl-D-erythritol + ADP  (cytosol)
   Genes: unknown gene

12. 2-Phospho-4-(cytidine 5'-diphospho)-2-C-methyl-D-erythritol, EC 4.6.1.12
   2-phospho-4--cytidine5-diphospho-2-C-methyl-D-erythritol <-> 2-C-methyl-D-erythritol2-4-cyclodiphosphate + CMP  (cytosol)
   Genes: unknown gene